Organism: Microbotryum silenes-dioicae. Proteins placed by automatic annotation (unreviewed entries).

Member: glutamate synthase (NADH) (EC 1.4.1.14). Genes: BQ5605_C035g11385 (BQ5605_C035G11385, A0A2X0MJ08)
  2 L-glutamate + NAD(+) = L-glutamine + 2-oxoglutarate + NADH + H(+) [RHEA:13753]

Pathway: nitrogen metabolism (energy metabolism) in Microbotryum silenes-dioicae.
